RNA processing > pre-mRNA splicing > spliceosome-associated non-snRNP factor activities > splicing factor (SCL28/30/33)
Oryza sativa ssp. indica, MapMan bin assignment (PLAZA 5.0)

Identifier: 16.2.6.2
Parent bin: RNA processing > pre-mRNA splicing > spliceosome-associated non-snRNP factor activities

Genes assigned to this bin (5):
- OsR498G0305999700.01
- OsR498G0306035000.01
- OsR498G0714812300.01
- OsR498G1120770400.01
- OsR498G1221916200.01
